Coenzyme A biosynthesis in Polaribacter gangjinensis

Class: Cofactor biosynthesis. Proteins placed by automatic annotation (unreviewed entries).

Sub-pathway: CoA from (R)-pantothenate
Step 1 of 5: pantothenate kinase (EC 2.7.1.33). Genes: coaX (BTO13_12485, A0A2S7WEF1)
  (R)-pantothenate + ATP = (R)-4'-phosphopantothenate + ADP + H(+) [RHEA:16373]
Step 3 of 5: phosphopantothenoylcysteine decarboxylase (EC 4.1.1.36); phosphopantothenate--cysteine ligase (CTP) (EC 6.3.2.5). Genes: coaBC (BTO13_05185, A0A2S7WAN3)
  N-[(R)-4-phosphopantothenoyl]-L-cysteine + H(+) = (R)-4'-phosphopantetheine + CO2 [RHEA:16793]
  (R)-4'-phosphopantothenate + L-cysteine + CTP = N-[(R)-4-phosphopantothenoyl]-L-cysteine + CMP + diphosphate + H(+) [RHEA:19397]
Step 4 of 5: pantetheine-phosphate adenylyltransferase (EC 2.7.7.3). Genes: coaD (BTO13_00480, A0A2S7W886)
  (R)-4'-phosphopantetheine + ATP + H(+) = 3'-dephospho-CoA + diphosphate [RHEA:19801]
Step 5 of 5: dephospho-CoA kinase (EC 2.7.1.24). Genes: coaE (BTO13_04875, A0A2S7WFS3)
  3'-dephospho-CoA + ATP = ADP + CoA + H(+) [RHEA:18245]
